One subsystem of EMBL GEMs Stanieria cyanosphaera PCC 7437, a genome-scale metabolic model of Stanieria cyanosphaera PCC 7437: 3 reactions and 4 genes.
The model file names no subsystems; reactions are grouped by the subsystem or pathway that their identifiers have in BiGG, VMH, KEGG or MetaCyc, so a group may be only a fragment of its pathway.

- Crotonoyl-CoA + H+ + NADH → Butanoyl-CoA + NAD+ in the cytosol. Acyl-CoA dehydrogenase (butanoyl-CoA) (EC 1.3.99.2), encoded by WP_015191729.1 or WP_015194161.1.
- H+ + Trans-Hex-2-enoyl-CoA + NADH → Hexanoyl-CoA (n-C6:0CoA) + NAD+ in the cytosol. Acyl-CoA dehydrogenase (hexanoyl-CoA) (EC 1.3.1.44), encoded by WP_015194161.1.
- ATP + CoA + Tetradecanoate (n-C14:0) → AMP + Diphosphate + Tetradecanoyl-CoA (n-C14:0CoA) in the cytosol. Fatty acid  CoA ligase  tetradecanoate, encoded by WP_015191511.1 or WP_015192407.1.

Subsystem: Fatty Acid Degradation